Organism: Oryza brachyantha
Source: MapMan bin assignment (PLAZA 5.0)

Genes assigned to this bin (4):
OB09G23460, LOC102705810, LOC102711946, LOC102714467

MapMan bin: Solute transport > carrier-mediated transport > MFS superfamily > DHA-1 family > phosphate transporter (PHT5)
Identifier: 24.2.2.2.3
Parent bin: Solute transport > carrier-mediated transport > MFS superfamily > DHA-1 family
